# Vesicle trafficking > post-Golgi trafficking > vesicle tethering > GARP/EARP complexes > EARP-specific component Syndetin-like

Organism: Vanilla planifolia
Source: MapMan bin assignment (PLAZA 5.0)

Genes assigned to this bin (3):
- HPP92_022568
- HPP92_022569
- HPP92_022573

Identifier: 22.3.4.8.5
Parent bin: Vesicle trafficking > post-Golgi trafficking > vesicle tethering > GARP/EARP complexes
